Styrene degradation - Paralysiella testudinis
KEGG pathway ptes00643
Organism: Paralysiella testudinis (Prokaryotes > Bacteria > Betaproteobacteria > Paralysiella)
Projected from a reference pathway through KEGG orthologs, so not all of it need apply to this organism.
Class: Metabolism > Xenobiotics biodegradation and metabolism

[Reactions]
Lactoyl-CoA => (S)-Lactate. Lactoyl-CoA + Acetate <=> (S)-Lactate + Acetyl-CoA (R05508, EC 2.8.3.1). Catalysed by propionate CoA-transferase: JQU52_14390.
Acrylamide => Acrylic acid. Acrylic acid + Ammonia <=> Acrylamide + H2O (R05551, EC 3.5.1.4). Catalysed by amidase: JQU52_02610.
3-Vinylcatechol => 2-Hydroxy-6-oxoocta-2,4,7-trienoate. 3-Vinylcatechol + Oxygen <=> 2-Hydroxy-6-oxoocta-2,4,7-trienoate (R05404, EC 1.13.11.2). Catalysed by catechol 2,3-dioxygenase: JQU52_04870.
2-Phenylacetamide => Phenylacetic acid. 2-Phenylacetamide + H2O <=> Phenylacetic acid + Ammonia (R02540, EC 3.5.1.4). Catalysed by amidase: JQU52_02610.
